# Mycolic acid biosynthesis - Streptomyces olivoreticuli
KEGG pathway sov00074
Organism: Streptomyces olivoreticuli (Prokaryotes > Bacteria > Actinomycetota > Streptomyces)
The steps and any description are KEGG's general ones. This genome's genes are matched to them by orthology.
Class: Metabolism > Lipid metabolism

Reactions:
- Acetyl-CoA => Malonyl-CoA. ATP + Acetyl-CoA + HCO3- <=> ADP + Orthophosphate + Malonyl-CoA (R00742, EC 6.4.1.2). Catalysed by acetyl-CoA/propionyl-CoA/long-chain acyl-CoA carboxylase, biotin carboxylase, biotin carboxyl carrier protein: QZH56_11935, QZH56_16700.
- Malonyl-CoA + Acyl-carrier protein => Malonyl-[acyl-carrier protein]. Malonyl-CoA + Acyl-carrier protein <=> CoA + Malonyl-[acyl-carrier protein] (R01626, EC 2.3.1.39). Catalysed by [acyl-carrier-protein] S-malonyltransferase: QZH56_07125, QZH56_25410.
- Long-chain trans-2-enoyl-[acyl-carrier protein] => Long-chain acyl-[acyl-carrier protein]. Long-chain acyl-[acyl-carrier protein] + NAD+ <=> Long-chain trans-2-enoyl-[acyl-carrier protein] + NADH + H+ (R13261, EC 1.3.1.118). Catalysed by meromycolic acid enoyl-[acyl-carrier protein] reductase: fabI (QZH56_28015).
- Very-long-chain trans-2-enoyl-[acyl-carrier protein] => Very-long-chain acyl-[acyl-carrier protein]. Very-long-chain acyl-[acyl-carrier protein] + NAD+ <=> Very-long-chain trans-2-enoyl-[acyl-carrier protein] + NADH + H+ (R13265, EC 1.3.1.118). Catalysed by meromycolic acid enoyl-[acyl-carrier protein] reductase: fabI.
- Ultra-long-chain mono-unsaturated trans-2-enoyl-[acyl-carrier protein] => Ultra-long-chain mono-unsaturated acyl-[acyl-carrier protein]. Ultra-long-chain mono-unsaturated acyl-[acyl-carrier protein] + NAD+ <=> Ultra-long-chain mono-unsaturated trans-2-enoyl-[acyl-carrier protein] + NADH + H+ (R13269, EC 1.3.1.118). Catalysed by meromycolic acid enoyl-[acyl-carrier protein] reductase: fabI.
- Ultra-long-chain di-unsaturated trans-2-enoyl-[acyl-carrier protein] => Ultra-long-chain di-unsaturated acyl-[acyl-carrier protein]. Ultra-long-chain di-unsaturated acyl-[acyl-carrier protein] + NAD+ <=> Ultra-long-chain di-unsaturated trans-2-enoyl-[acyl-carrier protein] + NADH + H+ (R13273, EC 1.3.1.118). Catalysed by meromycolic acid enoyl-[acyl-carrier protein] reductase: fabI.
- Very-long-chain acyl-CoA => Very-long-chain alpha-carboxyacyl-CoA. ATP + Very-long-chain acyl-CoA + HCO3- <=> ADP + Orthophosphate + Very-long-chain alpha-carboxyacyl-CoA (R13256, EC 6.4.1.-). Catalysed by acetyl-CoA/propionyl-CoA/long-chain acyl-CoA carboxylase, biotin carboxylase, biotin carboxyl carrier protein: QZH56_11935, QZH56_16700; propionyl-CoA/long-chain acyl-CoA carboxylase carboxyl transferase subunit: QZH56_11895; acyl-CoA carboxylase epsilon subunit: QZH56_11900.
- Apo-[acyl-carrier protein] => Acyl-carrier protein. CoA + Apo-[acyl-carrier protein] <=> Adenosine 3',5'-bisphosphate + Acyl-carrier protein (R01625, EC 2.7.8.7). Catalysed by holo-[acyl-carrier protein] synthase: QZH56_20340.

Other genes on the map:
- QZH56_04440: acyl carrier protein [K02078]
- QZH56_10235: acyl carrier protein [K02078]
- QZH56_21215: acyl carrier protein [K02078]
- QZH56_25400: acyl carrier protein [K02078]
- QZH56_30770: acyl carrier protein [K02078]
- QZH56_35880: acyl carrier protein [K02078]
- QZH56_24005: acyl-ACP desaturase [K03921; EC 1.14.19.2, 1.14.19.11, 1.14.19.26]
